Organism: Echinicola vietnamensis DSM 17526. Proteins placed by automatic annotation (unreviewed entries).

Member: dTDP-4-dehydrorhamnose 3,5-epimerase (EC 5.1.3.13). Genes: Echvi_1151 (L0FVT7)
  dTDP-4-dehydro-6-deoxy-alpha-D-glucose = dTDP-4-dehydro-beta-L-rhamnose [RHEA:16969]
Member: dTDP-4-dehydrorhamnose reductase (EC 1.1.1.133). Genes: Echvi_1746 (L0FZ57)
  dTDP-beta-L-rhamnose + NADP(+) = dTDP-4-dehydro-beta-L-rhamnose + NADPH + H(+) [RHEA:21796]

Pathway: dTDP-L-rhamnose biosynthesis (carbohydrate biosynthesis) in Echinicola vietnamensis DSM 17526.
